VSX2: predicted functional interactions
Reactome functional interaction network. Organism: Homo sapiens.

VSX2 has a predicted functional interaction (classifier score) with PAX6 (0.93), PHOX2A (0.89), POU3F4 (0.89), RAX2 (0.88).